Organism: Homo sapiens

Components:
- CCP110 (Centriolar coiled-coil protein of 110 kDa, UniProt O43303)
- IQCB1 (IQ calmodulin-binding motif-containing protein 1, UniProt Q15051)
- KIF24 (Kinesin-like protein KIF24, UniProt Q5T7B8)
- CEP97 (Centrosomal protein of 97 kDa, UniProt Q8IW35)

hu.MAP: huMAP3_06653.1
Evidence: machine learning method evidence used in automatic assertion (ECO:0008004)

Complex: Predicted complex CCP110-CEP97-IQCB1-KIF24
Complex Portal accession: CPX-18425